Organism: Nocardioides ganghwensis. Proteins placed by automatic annotation (unreviewed entries).

Sub-pathway: L-tryptophan from chorismate
Step 2 of 5: anthranilate phosphoribosyltransferase (EC 2.4.2.18). Genes: trpD (EUA07_20890, A0A4Q2S5D8)
  N-(5-phospho-beta-D-ribosyl)anthranilate + diphosphate = 5-phospho-alpha-D-ribose 1-diphosphate + anthranilate [RHEA:11768]
Step 4 of 5: indole-3-glycerol-phosphate synthase (EC 4.1.1.48). Genes: trpC (EUA07_04510, A0A4V1RMV8)
  1-(2-carboxyphenylamino)-1-deoxy-D-ribulose 5-phosphate + H(+) = (1S,2R)-1-C-(indol-3-yl)glycerol 3-phosphate + CO2 + H2O [RHEA:23476]
Step 5 of 5: tryptophan synthase (EC 4.2.1.20). Genes: trpA (EUA07_04520, A0A4Q2SID6), trpB (EUA07_04515, A0A4Q2SIM1)
  (1S,2R)-1-C-(indol-3-yl)glycerol 3-phosphate + L-serine = D-glyceraldehyde 3-phosphate + L-tryptophan + H2O [RHEA:10532]

Pathway: L-tryptophan biosynthesis (amino-acid biosynthesis) in Nocardioides ganghwensis.
